AGORA2 Brachyspira aalborgi PC4597II: Pyrimidine synthesis
Organism: Brachyspira aalborgi PC4597II
9 reactions and 15 genes.

1. Carbamoyl-Phosphate Synthase (Glutamine-Hydrolysing) (CBPS), EC 6.3.5.5
   2 ATP + L-glutamine + H2O + Bicarbonate → 2 ADP + Carbamoyl phosphate + L-glutamate + 2 H+ + phosphate  (cytosol)
   Genes: Brachyspira_aalborgi_PC4597II__.RAST.CDS.1113 and Brachyspira_aalborgi_PC4597II__.RAST.CDS.1112

2. aspartate carbamoyltransferase (ASPCT), EC 2.1.3.2
   L-aspartate + Carbamoyl phosphate → N-Carbamoyl-L-aspartate + H+ + phosphate  (cytosol)
   Genes: Brachyspira_aalborgi_PC4597II__.RAST.CDS.1434

3. Dihydroorotase (DHORTS), EC 3.5.2.3
   (S)-dihydroorotate + H2O ⇌ N-Carbamoyl-L-aspartate + H+  (cytosol)
   Genes: Brachyspira_aalborgi_PC4597II__.RAST.CDS.1433

4. CTP Synthase (Glutamine) (CTPS2), EC 6.3.4.2
   ATP + L-glutamine + H2O + UTP → ADP + CTP + L-glutamate + 2 H+ + phosphate  (cytosol)
   Genes: Brachyspira_aalborgi_PC4597II__.RAST.CDS.280

5. dihydoorotic acid dehydrogenase (quinone8) (DHORD2), EC 1.3.5.2
   (S)-dihydroorotate + Ubiquinone-8 → Orotate + Ubiquinol-8  (cytosol)
   Genes: Brachyspira_aalborgi_PC4597II__.RAST.CDS.529 and Brachyspira_aalborgi_PC4597II__.RAST.CDS.528

6. Orotidine-5-phosphate pyrophosphate phosphoribosyltransferase (OROTPT), EC 2.4.2.10
   Orotate + 5-Phospho-alpha-D-ribose 1-diphosphate → Orotidine 5-phosphate + Diphosphate  (cytosol)

7. Orotidine-5-Phosphate Decarboxylase (OMPDC), EC 4.1.1.23
   H+ + Orotidine 5-phosphate → CO2 + UMP  (cytosol)
   Genes: Brachyspira_aalborgi_PC4597II__.RAST.CDS.530

8. dihydroorotic acid (menaquinone-8) (DHORD5), EC 1.3.5.2
   (S)-dihydroorotate + Menaquinone 8 → Menaquinol 8 + Orotate  (cytosol)
   Genes: Brachyspira_aalborgi_PC4597II__.RAST.CDS.528 and Brachyspira_aalborgi_PC4597II__.RAST.CDS.529

9. yUMP synthetase (YUMPS), EC 4.2.1.70
   alpha-D-Ribose 5-phosphate + uracil ⇌ H2O + Pseudouridine 5-phosphate  (cytosol)
   Genes: (Brachyspira_aalborgi_PC4597II__.RAST.CDS.743 and Brachyspira_aalborgi_PC4597II__.RAST.CDS.357) or (unknown gene and Brachyspira_aalborgi_PC4597II__.RAST.CDS.1687 and unknown genes and (Brachyspira_aalborgi_PC4597II__.RAST.CDS.780 or Brachyspira_aalborgi_PC4597II__.RAST.CDS.496 or Brachyspira_aalborgi_PC4597II__.RAST.CDS.923 or Brachyspira_aalborgi_PC4597II__.RAST.CDS.1451) and unknown gene)